Organism: Fragaria vesca
Source: MapMan bin assignment (PLAZA 5.0)

Genes assigned to this bin (3):
- FvH4_3g33720
- FvH4_2g09950
- FvH4_2g38960

MapMan bin: Solute transport > primary active transport > V-type ATPase complex > membrane V0 subcomplex > subunit a
Identifier: 24.1.1.1.1
Parent bin: Solute transport > primary active transport > V-type ATPase complex > membrane V0 subcomplex
